# Proteoglycans in cancer - Balaenoptera musculus (blue whale)
KEGG pathway bmus05205
Organism: Balaenoptera musculus (blue whale) (Eukaryotes > Animals > Mammals > Artiodactyla)
Derived from the reference map by orthology, which does not show that the pathway is active here.
Class: Human Diseases > Cancer: overview

## Interactions and regulation (reference wiring, genes placed by orthology)
  Key: -> activation, -| inhibition, => induced expression, =| repressed expression, --- binding, -+- dissociation, ..> indirect effect, -/- lost interaction, ... state change.
  HPSE/HPSE2 ... SDC1
  SDC1 -> MAPK3/MAPK1 (phosphorylation, indirect effect)
  MAPK3/MAPK1 => MMP9; PLAU; PLAUR (indirect effect)
  MMP9 -| SDC1
  ERBB2 -> GRB2
  ERBB2 --- CD44
  CD44 -> VAV1/VAV2/VAV3
  CD44 --- Hyaluronic acid
  VAV1/VAV2/VAV3 -> RAC1/118904177 [RAC1]
  GRB2 -> HRAS group (HRAS, KRAS, NRAS, RRAS, RRAS2, MRAS, 118892044 [HRAS]) (indirect effect)
  HRAS group -> BRAF/RAF1/ARAF
  BRAF/RAF1/ARAF -> MAP2K1/MAP2K2 (phosphorylation)
  MAP2K1/MAP2K2 -> MAPK3/MAPK1 (phosphorylation)
  SRC -> HCLS1/CTTN (phosphorylation)
  COL1A1/COL1A2 -> ITGA2/ITGB1
  VTN -> ITGAV/ITGB3
  VTN --- Heparan sulfate
  Heparan sulfate --- ITGA2/ITGB1
  SDC1 -> ITGAV/ITGB3
  CD44 --- CDC42/118884416 [CDC42]; IQGAP1
  IQGAP1 -> MAPK3/MAPK1
  MAPK3/MAPK1 phosphorylates ELK1 and ESR1
  ESR1 => CCND1
  ELK1 => CCND1
  CDC42/118884416 [CDC42] -> 118898862 [PAK1]
  118898862 [PAK1] --- FLNA; TIAM1
  TIAM1 -> RAC1/118904177 [RAC1]
  RAC1/118904177 [RAC1] ..> 118898862 [PAK1]
  the complex of CDC42/118884416 [CDC42] + IQGAP1 --- ACTB/ACTG1
  FN1 --- Heparan sulfate
  FN1 -> ITGAV/ITGB5
  Binding domain for HGF in heparin/heparan sulfate --- HGF
  HGF -> MET
  MET -> GAB1; GRB2
  BRAF/RAF1/ARAF -> MAPK3/MAPK1 (phosphorylation, indirect effect)
  GAB1 -> PIK3CD group (PIK3CD, PIK3CA, PIK3CB, PIK3R1, PIK3R2, 118901944 [PIK3R1_2_3])
  PIK3CD group -> AKT2/AKT1/AKT3 (phosphorylation, indirect effect)
  CD44 -> TIAM1; ARHGEF1; ARHGEF12
  ARHGEF12 -> RHOA
  RHOA -> PLCE1
  PLCE1 ..> ITPR1/ITPR2/ITPR3
  ITPR1/ITPR2/ITPR3 -> CAMK2G group (CAMK2G, CAMK2A, CAMK2D, CAMK2B) (indirect effect)
  CAMK2G group phosphorylates FLNA
  ARHGEF1 --- RHOA
  RHOA --- ROCK1/ROCK2
  ROCK1/ROCK2 ..> ANK1/ANK2/ANK3
  ROCK1/ROCK2 -> GAB1; SLC9A1; PPP1CC group (PPP1CC, PPP1CA, PPP1CB, PPP1R12A, PPP1R12B, PPP1R12C) (phosphorylation)
  ANK1/ANK2/ANK3 --- TIAM1
  FN1 -> ITGA5/ITGB1
  SDC1 -> WNT1
  WNT1 -> FZD2 group (FZD2, FZD3, FZD4, FZD8, FZD5, FZD6, FZD7, FZD1, FZD10, FZD9)
  FZD2 group -> CTNNB1 (indirect effect)
  EZR -> ACTB/ACTG1
  CD44 --- ANK1/ANK2/ANK3
  ANK1/ANK2/ANK3 -> ITPR1/ITPR2/ITPR3
  CD44 --- NANOG; TWIST2/TWIST1
  NANOG --- the complex of DDX5 + DROSHA; STAT3
  RDX -> ACTB/ACTG1
  MSN -> ACTB/ACTG1
  FN1 --- Binding domain for FGF2 in heparin/heparan sulfate
  FN1 -> SDC4
  Binding domain for FGF2 in heparin/heparan sulfate --- FGF2
  FGF2 -> FGFR1
  FGFR1 -> FRS2; PLCG1/PLCG2
  PLCG1/PLCG2 -> PRKCA/PRKCB/PRKCG (indirect effect)
  FRS2 -> the complex of GRB2 + PTPN11/118894689 [PTPN11] (indirect effect)
  the complex of GRB2 + PTPN11/118894689 [PTPN11] -> SOS2/SOS1
  SOS2/SOS1 -> HRAS group
  HRAS group -> MAPK3/MAPK1 (phosphorylation, indirect effect)
  ITGA5/ITGB1 -> SRC
  SRC -> PTK2
  SDC4 -> PRKCA; NUDT16L1; PXN; PTK2
  the complex of EGFR + CAV1/CAV2/CAV3 ..> CD63
  Binding domain for FGF2 in heparin/heparan sulfate --- HBEGF
  FGFR1 -> MAPK3/MAPK1 (phosphorylation, indirect effect)
  HBEGF -> EGFR
  EGFR -> MAPK3/MAPK1 (phosphorylation, indirect effect)
  GPC1 -> HBEGF; FGF2
  DCN --- IGF1; EGFR; the complex of TLR2 + TLR4; ERBB2/ERBB3/ERBB4; MET
  DCN -| TGFB1
  IGF1 --- IGF1R
  IGF1R -> PIK3CD group (phosphorylation)
  PIK3CD group -> PDPK1 (indirect effect)
  AKT2/AKT1/AKT3 -> MTOR (indirect effect)
  MTOR -> RPS6KB1/RPS6KB2 (phosphorylation)
  RPS6KB1/RPS6KB2 -> the complex of EIF4B + RPS6 group (RPS6, 118896837 [RP-S6e], 118898298 [RP-S6e], 118899799 [RP-S6e], 118905637 [RP-S6e])
  PDPK1 -> RPS6KB1/RPS6KB2 (indirect effect)
  EGFR -> CASP3/118889206 [CASP3]; MAPK3/MAPK1 (indirect effect)
  MAPK3/MAPK1 => CDKN1A (indirect effect)
  ERBB2/ERBB3/ERBB4 -| CTNNB1; MYC; HIF1A (indirect effect)
  MYC => TFAP4
  TFAP4 -| CDKN1A
  CTNNB1 => VEGFA
  HIF1A => VEGFA
  the complex of TLR2 + TLR4 => PDCD4; TNF; IL12B (indirect effect)
  MET --- CBL
  CBL -| MYC; CTNNB1; HIF1A (indirect effect)
  CBL => TIMP3; THBS1 (indirect effect)
  THBS1 -| MMP2; MMP9
  MMP2 -| VEGFA
  VEGFA -| KDR
  MMP9 -| VEGFA
  TIMP3 -| MMP2; MMP9
  Heparan sulfate --- WNT1 group (WNT1, WNT2B, WNT2, WNT3, WNT3A, WNT4, WNT5B, WNT5A, WNT6, WNT7B, WNT7A, WNT8B, WNT8A, WNT9B, WNT9A, WNT10A, WNT10B, WNT11, WNT16)
  WNT1 group -> FZD2 group
  GPC3 -> IGF2; WNT1 group
  IGF2 -> IGF1R
  IGF1R -> MAPK3/MAPK1 (phosphorylation, indirect effect)
  SHH/IHH --- Heparan sulfate
  SHH/IHH -> GPC3
  SHH/IHH -+- PTCH1
  PTCH1 --- SMO
  LUM -> FASLG
  LUM -| MDM2; TGFB2
  FASLG -> FAS
  TGFB2 -> SMAD2 (phosphorylation, indirect effect)
  MDM2 -| TP53
  HSPG2 -> ITGA2/ITGB1; VEGFA
  HSPG2 ... HSPG2
  ITGA2/ITGB1 -> PTPN6; PRKACA/PRKACB
  PTPN6 -| KDR (dephosphorylation)
  PRKACA/PRKACB -> PTK2 (phosphorylation)
  PTK2 -> MAPK11 group (MAPK11, MAPK12, MAPK13, MAPK14)
  MAPK11 group -> HSPB2 (phosphorylation)
  VEGFA -> KDR
  Heparan sulfate --- VEGFA

## Genes
  WNT2B (118887326): protein Wnt-2b isoform X1 [K00182]
  WNT2 (118900444): protein Wnt-2 [K00182]
  WNT3 (118886840): proto-oncogene Wnt-3 [K00312]
  WNT3A (118892954): protein Wnt-3a [K00312]
  WNT4 (118895516): protein Wnt-4 isoform X1 [K00408]
  WNT5B (118902166): protein Wnt-5b isoform X1 [K00444]
  WNT5A (118904326): protein Wnt-5a isoform X1 [K00444]
  WNT6 (118898154): protein Wnt-6 isoform X1 [K00445]
  WNT7B (118902847): protein Wnt-7b isoform X1 [K00572]
  WNT7A (118903109): protein Wnt-7a [K00572]
  WNT8B (118882652): protein Wnt-8b [K00714]
  WNT8A (118892532): protein Wnt-8a [K00714]
  PIK3CD (118892181): phosphatidylinositol 4,5-bisphosphate 3-kinase catalytic subunit delta isoform isoform X1 [K00922; EC 2.7.1.153]
  PIK3CA (118894592): LOW QUALITY PROTEIN: phosphatidylinositol 4,5-bisphosphate 3-kinase catalytic subunit alpha isoform [K00922; EC 2.7.1.153]
  PIK3CB (118894671): phosphatidylinositol 4,5-bisphosphate 3-kinase catalytic subunit beta isoform isoform X1 [K00922; EC 2.7.1.153]
  WNT9B (118886662): protein Wnt-9b [K01064]
  WNT9A (118893397): protein Wnt-9a [K01064]
  PLCG1 (118881019): 1-phosphatidylinositol 4,5-bisphosphate phosphodiesterase gamma-1 isoform X1 [K01116; EC 3.1.4.11]
  PLAU (118882639): LOW QUALITY PROTEIN: urokinase-type plasminogen activator [K01348; EC 3.4.21.73]
  WNT10A (118897747): protein Wnt-10a isoform X1 [K01357]
  WNT10B (118902265): protein Wnt-10b [K01357]
  CTSL (118896331): procathepsin L isoform X1 [K01365; EC 3.4.22.15]
  118897336: procathepsin L isoform X1 [K01365; EC 3.4.22.15]
  WNT11 (118900158): protein Wnt-11 isoform X1 [K01384]
  MMP2 (118885264): 72 kDa type IV collagenase [K01398; EC 3.4.24.24]
  MMP9 (118881213): matrix metalloproteinase-9 [K01403; EC 3.4.24.35]
  WNT16 (118900824): protein Wnt-16 [K01558]
  CTNNB1 (118903019): catenin beta-1 isoform X1 [K02105]
  CASP3 (118887867): caspase-3 [K02187; EC 3.4.22.56]
  118889206: caspase-3-like isoform X1 [K02187; EC 3.4.22.56]
  FZD2 (118886169): frizzled-2 [K02235]
  FZD3 (118897387): frizzled-3 isoform X1 [K02329]
  FZD4 (118899439): frizzled-4 isoform X1 [K02354]
  FZD8 (118891047): frizzled-8 [K02375]
  FZD5 (118894594): frizzled-5 [K02375]
  FZD6 (118883840): frizzled-6 isoform X1 [K02376]
  FZD7 (118898248): frizzled-7 [K02432]
  FZD1 (118900455): frizzled-1 [K02432]
  PIK3R1 (118891709): phosphatidylinositol 3-kinase regulatory subunit alpha isoform X1 [K02649]
  PIK3R2 (118892996): phosphatidylinositol 3-kinase regulatory subunit beta isoform X1 [K02649]
  118901944: phosphatidylinositol 3-kinase regulatory subunit gamma [K02649]
  PRKCA (118886504): protein kinase C alpha type isoform X1 [K02677; EC 2.7.11.13]
  118892044: GTPase HRas-like [K02833]
  HRAS (118899209): GTPase HRas isoform X1 [K02833]
  FZD10 (118880344): frizzled-10 [K02842]
  FZD9 (118881326): frizzled-9 [K02842]
  118896837: 40S ribosomal protein S6-like [K02991]
  RPS6 (118897490): 40S ribosomal protein S6 [K02991]
  118898298: 40S ribosomal protein S6-like [K02991]
  118899799: 40S ribosomal protein S6-like [K02991]
  118905637: 40S ribosomal protein S6-like [K02991]
  SOS2 (118889611): son of sevenless homolog 2 isoform X1 [K03099]
  SOS1 (118906231): son of sevenless homolog 1 isoform X1 [K03099]
  TNF (118903810): tumor necrosis factor [K03156]
  WNT1 (118902702): proto-oncogene Wnt-1 [K03209]
  EIF4B (118901612): translation initiation factor 4B [K03258]
  DROSHA (118892432): ribonuclease 3 isoform X1 [K03685; EC 3.1.26.3]
  PLAUR (118885805): plasminogen activator, urokinase receptor [K03985]
  PRKACA (118892306): cAMP-dependent protein kinase catalytic subunit alpha [K04345; EC 2.7.11.11]
  PRKACB (118903730): cAMP-dependent protein kinase catalytic subunit beta isoform X1 [K04345; EC 2.7.11.11]
  EGFR (118900495): epidermal growth factor receptor isoform X1 [K04361; EC 2.7.10.1]
  FGFR1 (118887767): fibroblast growth factor receptor 1 isoform X1 [K04362; EC 2.7.10.1]
  GRB2 (118886410): growth factor receptor-bound protein 2 [K04364]
  BRAF (118900685): serine/threonine-protein kinase B-raf isoform X1 [K04365; EC 2.7.11.1]
  RAF1 (118904127): RAF proto-oncogene serine/threonine-protein kinase isoform X1 [K04366; EC 2.7.11.1]
  MAP2K1 (118891063): dual specificity mitogen-activated protein kinase kinase 1 [K04368; EC 2.7.12.2]
  MAP2K2 (118892655): dual specificity mitogen-activated protein kinase kinase 2 isoform X1 [K04369; EC 2.7.12.2]
  MAPK3 (118880663): mitogen-activated protein kinase 3 isoform X1 [K04371; EC 2.7.11.24]
  MAPK1 (118906690): mitogen-activated protein kinase 1 [K04371; EC 2.7.11.24]
  ELK1 (118889133): ETS domain-containing protein Elk-1 isoform X1 [K04375]
  MYC (118883580): myc proto-oncogene protein isoform X1 [K04377]
  FASLG (118906923): tumor necrosis factor ligand superfamily member 6 [K04389]
  FAS (118882330): tumor necrosis factor receptor superfamily member 6 isoform X1 [K04390]
  RAC1 (118881721): ras-related C3 botulinum toxin substrate 1 isoform X1 [K04392]
  118904177: ras-related C3 botulinum toxin substrate 1-like [K04392]
  118884416: LOW QUALITY PROTEIN: cell division control protein 42 homolog [K04393]
  CDC42 (118895264): cell division control protein 42 homolog isoform X1 [K04393]
  118898862: serine/threonine-protein kinase PAK 1 isoform X1 [K04409; EC 2.7.11.1]
  FLNA (118888499): filamin-A isoform X1 [K04437]
  MAPK11 (118901762): mitogen-activated protein kinase 11 isoform X1 [K04441; EC 2.7.11.24]
  MAPK12 (118901763): mitogen-activated protein kinase 12 isoform X1 [K04441; EC 2.7.11.24]
  MAPK13 (118904356): mitogen-activated protein kinase 13 isoform X1 [K04441; EC 2.7.11.24]
  MAPK14 (118904357): mitogen-activated protein kinase 14 isoform X1 [K04441; EC 2.7.11.24]
  TP53 (118886638): cellular tumor antigen p53 [K04451]
  AKT2 (118884787): RAC-beta serine/threonine-protein kinase isoform X1 [K04456; EC 2.7.11.1]
  AKT1 (118890216): RAC-alpha serine/threonine-protein kinase isoform X1 [K04456; EC 2.7.11.1]
  AKT3 (118900614): RAC-gamma serine/threonine-protein kinase isoform X1 [K04456; EC 2.7.11.1]
  SMAD2 (118906922): mothers against decapentaplegic homolog 2 isoform X1 [K04500]
  CCND1 (118898958): G1/S-specific cyclin-D1 [K04503]
  RHOA (118903118): transforming protein RhoA [K04513]
  ROCK1 (118879889): rho-associated protein kinase 1 [K04514; EC 2.7.11.39]
  CAMK2G (118882319): calcium/calmodulin-dependent protein kinase type II subunit gamma isoform X1 [K04515; EC 2.7.11.17]
  CAMK2A (118892452): calcium/calmodulin-dependent protein kinase type II subunit alpha isoform X1 [K04515; EC 2.7.11.17]
  CAMK2D (118895538): calcium/calmodulin-dependent protein kinase type II subunit delta isoform X1 [K04515; EC 2.7.11.17]
  CAMK2B (118900706): calcium/calmodulin-dependent protein kinase type II subunit beta isoform X1 [K04515; EC 2.7.11.17]
  DCN (118902436): decorin [K04660]
  RPS6KB1 (118886231): ribosomal protein S6 kinase beta-1 isoform X1 [K04688; EC 2.7.11.1]
  RPS6KB2 (118898758): ribosomal protein S6 kinase beta-2 isoform X1 [K04688; EC 2.7.11.1]
  STAT3 (118887532): signal transducer and activator of transcription 3 isoform X1 [K04692]
  CBL (118899117): E3 ubiquitin-protein ligase CBL isoform X1 [K04707; EC 2.3.2.27]
  ITPR1 (118903530): inositol 1,4,5-triphosphate receptor type 1 [K04958]
  ITPR2 (118901583): inositol 1,4,5-triphosphate receptor type 2 [K04959]
  ITPR3 (118903133): inositol 1,4,5-triphosphate receptor type 3 [K04960]
  ERBB2 (118886253): receptor tyrosine-protein kinase erbB-2 isoform X1 [K05083; EC 2.7.10.1]
  ERBB3 (118901625): receptor tyrosine-protein kinase erbB-3 isoform X1 [K05084; EC 2.7.10.1]
  ERBB4 (118898210): receptor tyrosine-protein kinase erbB-4 isoform X1 [K05085; EC 2.7.10.1]
  IGF1R (118890679): insulin-like growth factor 1 receptor isoform X1 [K05087; EC 2.7.10.1]
  KDR (118895686): vascular endothelial growth factor receptor 2 isoform X1 [K05098; EC 2.7.10.1]
  MET (118900502): hepatocyte growth factor receptor isoform X1 [K05099; EC 2.7.10.1]
  IL12B (118893547): interleukin-12 subunit beta [K05425]
  VEGFA (118903198): vascular endothelial growth factor A [K05448]
  IGF1 (118901824): insulin-like growth factor I isoform X1 [K05459]
  HGF (118900811): hepatocyte growth factor [K05460]
  ACTB (118881303): actin, cytoplasmic 1 [K05692]
  ACTG1 (118886268): actin, cytoplasmic 2 [K05692]
  PTPN6 (118901760): tyrosine-protein phosphatase non-receptor type 6 isoform X1 [K05697; EC 3.1.3.48]
  SRC (118881157): proto-oncogene tyrosine-protein kinase Src isoform X1 [K05704; EC 2.7.10.2]
  FN1 (118897777): fibronectin isoform X1 [K05717]
  ITGB1 (118889619): integrin beta-1 isoform X1 [K05719]
  PTK2 (118883713): focal adhesion kinase 1 isoform X1 [K05725; EC 2.7.10.2]
  VAV1 (118892665): guanine nucleotide exchange factor VAV [K05730]
  VAV2 (118896711): guanine nucleotide exchange factor VAV [K05730]
  VAV3 (118900794): guanine nucleotide exchange factor VAV [K05730]
  TIAM1 (118894209): T-lymphoma invasion and metastasis-inducing protein 1 isoform X1 [K05731]
  SLC9A1 (118884016): sodium/hydrogen exchanger 1 isoform X1 [K05742]
  PXN (118906833): paxillin isoform X1 [K05760]
  RDX (118899116): radixin isoform X1 [K05762]
  MSN (118888498): moesin [K05763]
  PLCG2 (118885802): LOW QUALITY PROTEIN: 1-phosphatidylinositol 4,5-bisphosphate phosphodiesterase gamma-2 [K05859; EC 3.1.4.11]
  PLCE1 (118882390): LOW QUALITY PROTEIN: 1-phosphatidylinositol 4,5-bisphosphate phosphodiesterase epsilon-1 [K05860; EC 3.1.4.11]
  HCLS1 (118893942): cortactin [K06106]
  CTTN (118899202): cortactin [K06106]
  PTCH1 (118897335): patched 1 [K06225]
  SMO (118901173): smoothened homolog isoform X1 [K06226]
  COL1A1 (118886267): collagen type I alpha [K06236]
  COL1A2 (118900479): collagen type I alpha [K06236]
  VTN (118886758): LOW QUALITY PROTEIN: vitronectin [K06251]
  HSPG2 (118890557): basement membrane-specific heparan sulfate proteoglycan core protein isoform X1 [K06255]
  CD44 (118898802): CD44 antigen isoform X1 [K06256]
  SDC1 (118905859): syndecan 1 [K06257]
  PPP1CC (118879939): serine/threonine-protein phosphatase PP1-gamma catalytic subunit [K06269; EC 3.1.3.16]
  PPP1CA (118898761): serine/threonine-protein phosphatase PP1-alpha catalytic subunit [K06269; EC 3.1.3.16]
  PPP1CB (118905689): serine/threonine-protein phosphatase PP1-beta catalytic subunit [K06269; EC 3.1.3.16]
  PPP1R12A (118901861): protein phosphatase 1 regulatory subunit 12A [K06270]
  PDPK1 (118880851): LOW QUALITY PROTEIN: 3-phosphoinositide-dependent protein kinase 1 [K06276; EC 2.7.11.1]
  CAV1 (118900505): caveolin 1 [K06278]
  ITGA2 (118892661): integrin alpha-2 [K06481]
  ITGA5 (118902074): LOW QUALITY PROTEIN: integrin alpha-5 [K06484]
  ITGAV (118898185): integrin alpha-V isoform X1 [K06487]
  ITGB3 (118886865): integrin beta-3 [K06493]
  CD63 (118902685): CD63 antigen [K06497]
  ITGB5 (118894989): integrin beta 5 [K06588]
  CDKN1A (118903446): cyclin-dependent kinase inhibitor 1 [K06625]
  MDM2 (118901737): E3 ubiquitin-protein ligase Mdm2 isoform X1 [K06643; EC 2.3.2.27]
  MTOR (118889583): LOW QUALITY PROTEIN: serine/threonine-protein kinase mTOR [K07203; EC 2.7.11.1]
  118894689: tyrosine-protein phosphatase non-receptor type 11-like [K07293; EC 3.1.3.48]
  PTPN11 (118906777): tyrosine-protein phosphatase non-receptor type 11 isoform X1 [K07293; EC 3.1.3.48]
  ARHGEF12 (118899861): Rho guanine nucleotide exchange factor 12 [K07532]
  KRAS (118901791): GTPase KRas isoform X1 [K07827]
  NRAS (118893681): GTPase NRas [K07828]
  RRAS (118885004): Ras-related protein R-Ras [K07829]
  RRAS2 (118899310): ras-related protein R-Ras2 isoform X1 [K07830]
  MRAS (118894584): Ras-related protein M-Ras [K07831]
  HPSE (118896155): heparanase isoform X1 [K07964; EC 3.2.1.166]
  HPSE2 (118883076): heparanase 2 [K07965; EC 3.2.1.-]
  EZR (118905374): ezrin [K08007]
  GPC1 (118898308): glypican 1 [K08107]
  GPC3 (118888712): glypican 3 [K08109]
  LUM (118902670): lumican [K08122]
  HIF1A (118890944): hypoxia-inducible factor 1 alpha [K08268]
  HBEGF (118892425): heparin-binding EGF-like growth factor [K08523]
  ESR1 (118905365): estrogen receptor alpha [K08550]
  ARAF (118888277): serine/threonine-protein kinase A-Raf [K08845; EC 2.7.11.1]
  TWIST2 (118898504): twist [K09069]
  TWIST1 (118900432): twist [K09069]
  TFAP4 (118882069): transcription factor AP-4 [K09108]
  ANK2 (118895256): ankyrin-2 [K09255]
  ANK3 (118882387): ankyrin-3 [K09259]
  HOXD10 (118898436): homrobox protein Hox-D10 [K09295]
  HSPB2 (118899834): heat shock protein beta-2 [K09543]
  GAB1 (118895478): GRB2-associated-binding protein 1 isoform X1 [K09593]
  TLR2 (118896009): toll-like receptor 2 [K10159]
  TLR4 (118897312): toll-like receptor 4 isoform X1 [K10160]
  NANOG (118902119): homeobox protein NANOG isoform X1 [K10164]
  ANK1 (118887777): ankyrin-1 [K10380]
  SHH (118900452): sonic hedgehog [K11988]
  IHH (118898102): indian hedgehog [K11989]
  PPP1R12B (118901165): protein phosphatase 1 regulatory subunit 12B [K12329]
  ARHGEF1 (118885751): Rho guanine nucleotide exchange factor 1 [K12330]
  FRS2 (118901807): fibroblast growth factor receptor substrate 2 [K12461]
  DDX5 (118886796): probable ATP-dependent RNA helicase DDX5 [K12823; EC 5.6.2.7]
  CAV2 (118900506): caveolin 2 [K12958]
  CAV3 (118903763): caveolin 3 [K12959]
  TGFB1 (118885169): transforming growth factor beta-1 [K13375]
  TGFB2 (118906756): transforming growth factor beta-2 [K13376]
  IGF2 (118899336): insulin-like growth factor 2 [K13769]
  SDC4 (118881211): syndecan 4 [K16338]
  IQGAP1 (118889758): ras GTPase-activating-like protein IQGAP1 [K16848]
  THBS1 (118889690): thrombospondin 1 [K16857]
  PDCD4 (118883122): programmed cell death protein 4 [K16865]
  TIMP3 (118901548): metalloproteinase inhibitor 3 [K16866]
  NUDT16L1 (118880869): NUDT16-like protein 1 [K16867]
  ROCK2 (118905800): LOW QUALITY PROTEIN: rho-associated protein kinase 2 [K17388; EC 2.7.11.39]
  PPP1R12C (118885242): protein phosphatase 1 regulatory subunit 12C [K17457]
  FGF2 (118895460): LOW QUALITY PROTEIN: fibroblast growth factor 2 [K18497]
  PRKCB (118881786): protein kinase C beta type isoform X1 [K19662; EC 2.7.11.13]
  PRKCG (118884764): protein kinase C gamma type [K19663; EC 2.7.11.13]
